Organism: Solanum pennellii
Source: SpennelliiCyc enzyme list, placed on PMN pathways by enzyme name (computationally predicted pathway/genome database)

Steps:
1. 2 H+ + (E)-4-coumaroyl-CoA + H2O + 3 malonyl-CoA => 4 coenzyme A + 3 CO2 + p-coumaroyltriacetate (EC 2.3.1)
   no enzyme is linked to this step in the database
2. H+ + (E)-4-coumaroyl-CoA + 2 malonyl-CoA => bis-noryangonin + 3 coenzyme A + 2 CO2 (EC 2.3.1)
   enzyme: bis-noryangonin synthase, encoded by Sopen01g053130, Sopen01g036350
3. 3 H+ + (E)-4-coumaroyl-CoA + 3 malonyl-CoA => trans-resveratrol + 4 coenzyme A + 4 CO2 (EC 2.3.1.95)
   no enzyme is linked to this step in the database
4. p-coumaroyltriacetate => p-coumaroyltriacetic acid lactone + H2O (spontaneous)
   follows step 1

Genes (2): Sopen01g053130, Sopen01g036350

The pathway described above is: resveratrol biosynthesis

Identifier: PWY-84
Pathway class: Stilbene Biosynthesis; Stilbene Phytoalexin Biosynthesis
Linked pathways: (E)-4-coumaroyl-CoA -> phenylpropanoid biosynthesis
Evidence in the reference record: computational

Summary (from the reference record of this pathway):
General background: Resveratrol (3,5,4'-trihydroxystilbene) is the major polyphenol produced in a restricted number of plant genera with Vitis, Arachis and Pinus as the prime representatives where it is formed as a general response to biotic and abiotic stress. Resveratrol has been recognized as a stilbene-type phytoalexin [PMID 8421520] [PMID 9127691] and represents a parent compound of a family of molecules such as glucosides (e.g. piceid) [PMID 12697026], methylated derivatives (e.g. pterostilbene) and oligomers (α-viniferin, ε-viniferin) [PMID 10552833] with some of them expressing a higher fungicide toxicity than resveratrol itself. The enzyme, stilbene synthase (STS), catalyzing the formation of either resveratrol from p-coumaryl-CoA and/or pinosylvin (pinosylvin metabolism) from cinnamoyl-CoA belongs to the plant specific polyketide synthases and is closely related to the chalcone synthase(s) (CHS) [PMID 2033084] [PMID 8083886]. However, and although both enzymes use the same condensation mechanism up to the tetraketide intermediate the ring closure is different leading to resveratrol via a aldol-type cyclization and decarboxylation (STS) and to naringenin chalcone by means of a Claisen-type cyclization (CHS) [PMID 11432743]. While chalcone synthase is present in most higher plants stilbene synthase has a much more resticted distribution in the plant kingdom. It has been demonstrated that CHS and STS share a high similarity on the DNA and protein level [PMID 2450022] and that the enzyme(s) activity and specificity can be altered by just a few changes on the nucleotide level [PMID 2200709] [PMID 2033084] [PMID 1400374] [PMID 8083886]. Stilbenes have been shown to possess a number of attributes that makes them a desirable compound class for genetic engineering. The introduction of stilbene synthase to plant species devoid of this enzymes leads to the formation of resveratrol [PMID 2103451] and its 3-O-glucosid (piceid) [PMID 8421520], at the same time diminishing the content of the antinutritive sinapate esters in Brassica napus [PMID 16160820] (sinapate ester biosynthesis) or enhancing the tolerance against the grapevine mold Botrytis cinera [PMID 11432907]. The often observed glucosylation of resveratrol has been discussed as protective measure to prevent molecules from enzymic oxidation and therefore extending the half-life of these compounds in the cell [PMID 12697026]. The increase or introduction of resveratrol and its derivatives in plants is highly beneficial for the human diet since stilbenes have been demonstrated to have cardioprotective effects and anticancer properties [PMID 15517885] [PMID 9127691]. About the pathway: Resveratrol is synthesized from p-coumaroyl-CoA and 3 molecules of malonyl-CoA. The enzyme stilbene (or resveratrol) synthase is not very specific and can also accept other CoA esters, aliphatic as well as aromatic ones as primers for poylyketide synthesis including substrates not being present in plants [PMID 12620343] [PMID 11432743]. It is therefore considered as one of the major generators of carbon skeleton diversity in natural products. A common observation for this type of reactions is the occurrence of derailment products such as bis-noryangonin and p-coumaroyltriacetic acid lactone. The formation of bis-noryangonin has been detected in most stilbene synthase catalyzed reactions [PMID 12620343] [PMID 11432743] and has been described as an artificial bye-product of the chalcone/stilbene synthase reaction after the addition of 2 malonyl-CoA [PMID 1155951]. However, the enzyme responsible for the catalysis of bisnoryangonin, i.e. styrylpyrone synthase has been partially purified from Equisetum arvense and demonstrated to be different from chalcone oder stilbene synthase. The enzyme also accepts with lower efficiency caffeoyl-CoA which leads to the formation of hispidin (hispidin) representing another styrylpyrone detected in this more primitive gametophyte. The formation of p-coumaroyltriacetic acid lactone is catalyzed by a novel enzyme distinct from stilbene synthase [PMID 10469148]. The enzyme converts p-coumaryl-CoA and 3 molecules of malonyl-CoA to a novel pyrone, a linear tetraketide which has been elongated but not cyclized, i.e. p-coumaroyltriacetate. The final cyclization to p-coumaryltriacetic acid lactone occurs spontaneously.
